Two-component system - Chenggangzhangella methanolivorans
KEGG pathway cmet02020
Organism: Chenggangzhangella methanolivorans (Prokaryotes > Bacteria > Alphaproteobacteria > Chenggangzhangella)
Genes are placed on KEGG's reference pathway by orthology. The organism may not use every step.
Only part of this genome's gene assignments is listed here.
Class: Environmental Information Processing > Signal transduction

Interactions and regulation (reference wiring, genes placed by orthology):
* Key: -> activation, -| inhibition, => induced expression, =| repressed expression, --- binding, -+- dissociation, ..> indirect effect, -/- lost interaction, ... state change.
* Potassium cation is linked to K6K41_07375 [envZ] (relation type not given)
* L-Noradrenaline/L-Adrenaline -> K6K41_12535 [qseC]
* Nitrogen is linked to dusB (relation type not given)
* dusB -> ntrC (phosphorylation)
* ntrC => glnT group (glnT, K6K41_03840 [glnA], K6K41_05545 [glnA], K6K41_13600 [glnA])
* L-Noradrenaline/L-Adrenaline is linked to K6K41_12535 [qseC] (relation type not given)
* K6K41_21005 [cheA] -> K6K41_21020 [cheB]/K6K41_10265 [cheBR] (phosphorylation)

Genes:
* cydX (K6K41_18530): cytochrome bd-I oxidase subunit CydX [K00424; EC 7.1.1.7]
* K6K41_12445: cytochrome ubiquinol oxidase subunit I [K00425; EC 7.1.1.7]
* cydB (K6K41_12440): cytochrome d ubiquinol oxidase subunit II [K00426; EC 7.1.1.7]
* cydB (K6K41_18525): cytochrome d ubiquinol oxidase subunit II [K00426; EC 7.1.1.7]
* K6K41_21025: chemotaxis protein CheR [K00575; EC 2.1.1.80]
* K6K41_17695: acetyl-CoA C-acetyltransferase [K00626; EC 2.3.1.9]
* K6K41_17795: [protein-PII] uridylyltransferase [K00990; EC 2.7.7.59]
* K6K41_03465: alkaline phosphatase D family protein [K01113; EC 3.1.3.1]
* K6K41_08710: glycoside hydrolase family 5 protein [K01179; EC 3.2.1.4]
* K6K41_03855: glutaminase [K01425; EC 3.5.1.2]
* kdpA (K6K41_19385): potassium-transporting ATPase potassium-binding subunit [K01546]
* K6K41_03380: hypothetical protein [K01644; EC 4.1.3.34]
* K6K41_03840: glutamine synthetase beta-grasp domain-containing protein [K01915; EC 6.3.1.2]
* K6K41_05545: glutamine synthetase [K01915; EC 6.3.1.2]
* glnT (K6K41_13010): type III glutamate--ammonia ligase [K01915; EC 6.3.1.2]
* K6K41_13600: glutamine synthetase family protein [K01915; EC 6.3.1.2]
* pstS (K6K41_20610): phosphate transport system substrate-binding protein [K02040]
* K6K41_25060: COX15/CtaA family protein [K02259; EC 1.17.99.9]
* cpaB (K6K41_09330): pilus assembly protein CpaB [K02279]
* dnaA (K6K41_13485): chromosomal replication initiator protein [K02313]
* K6K41_05160: flagellar protein [K02406]
* K6K41_05165: hypothetical protein [K02406]
* K6K41_06605: MotA/TolQ/ExbB proton channel family protein [K02556]
* K6K41_11295: Flp family type IVb pilin [K02651]
* rpoN (K6K41_14335): RNA polymerase sigma-54 factor [K03092]
* K6K41_21005: chemotaxis protein CheW [K03407; EC 2.7.13.3]
* K6K41_21020: chemotaxis response regulator protein-glutamate methylesterase [K03412; EC 3.1.1.61, 3.5.1.44]
* K6K41_03490: Do family serine endopeptidase [K04771; EC 3.4.21.107]
* K6K41_04145: Do family serine endopeptidase [K04771; EC 3.4.21.107]
* K6K41_27075: asparaginase [K05597; EC 3.5.1.38]
* K6K41_25465: triphosphoribosyl-dephospho-CoA synthase [K05966; EC 2.4.2.52]
* uraH (K6K41_00415): hydroxyisourate hydrolase [K07127; EC 3.5.2.17]
* K6K41_07375: two-component sensor histidine kinase [K07638; EC 2.7.13.3]
* K6K41_12535: sensor histidine kinase N-terminal domain-containing protein [K07645; EC 2.7.13.3]
* dusB (K6K41_00935): tRNA dihydrouridine synthase DusB [K07708; EC 2.7.13.3]
* ntrC (K6K41_00930): two-component system, NtrC family, nitrogen regulation response regulator GlnG [K07712]
* K6K41_22465: sensor histidine kinase [K07716; EC 2.7.13.3]
* K6K41_23290: PAS-domain containing protein [K07716; EC 2.7.13.3]
* oxlT (K6K41_25225): MFS transporter, OFA family, oxalate/formate antiporter [K08177]
* K6K41_27255: cytochrome c family protein [K08738]
* K6K41_01695: light-harvesting protein [K08927]
* pufL (K6K41_01705): photosynthetic reaction center L subunit [K08928]
* K6K41_15200: fatty acid desaturase [K10255; EC 1.14.19.23, 1.14.19.45]
* K6K41_03920: PAS domain-containing sensor histidine kinase [K11357; EC 2.7.13.3]
* K6K41_15180: TRAP transporter substrate-binding protein [K11688]
* K6K41_15170: TRAP transporter large permease subunit [K11690]
* K6K41_23200: aminotransferase class III-fold pyridoxal phosphate-dependent enzyme [K13061; EC 2.3.1.184]
* K6K41_21000: histidine phosphotransferase [K13588]
* K6K41_10265: response regulator [K13924; EC 2.1.1.80, 3.1.1.61]
* puhA (K6K41_01570): photosynthetic reaction center H subunit [K13991]
* K6K41_06655: sensor histidine kinase [K14980; EC 2.7.13.3]
* K6K41_25025: hypothetical protein [K16692; EC 2.7.10.3]
* K6K41_04065: ferric reductase-like transmembrane domain-containing protein [K17247]
